L-isoleucine biosynthesis in Haloarcula pellucida

Class: Amino-acid biosynthesis. Proteins placed by automatic annotation (unreviewed entries).

Sub-pathway: L-isoleucine from 2-oxobutanoate
Step 1 of 4: acetolactate synthase (EC 2.2.1.6). Genes: GCM10009030_11820 (A0A830GJJ6), GCM10009030_11830 (A0A830GKI8)
  2 pyruvate + H(+) = (2S)-2-acetolactate + CO2 [RHEA:25249]
Step 2 of 4: ketol-acid reductoisomerase (NADP(+)) (EC 1.1.1.86); ketol-acid reductoisomerase [NAD(P)(+)] (EC 1.1.1.383); ketol-acid reductoisomerase (NAD(+)) (EC 1.1.1.382). Genes: ilvC (GCM10009030_11810, A0A830GJ44)
  (2R)-2,3-dihydroxy-3-methylbutanoate + NADP(+) = (2S)-2-acetolactate + NADPH + H(+) [RHEA:22068]
  (2R,3R)-2,3-dihydroxy-3-methylpentanoate + NADP(+) = (S)-2-ethyl-2-hydroxy-3-oxobutanoate + NADPH + H(+) [RHEA:13493]
  (2R)-2,3-dihydroxy-3-methylbutanoate + NAD(+) = (2S)-2-acetolactate + NADH + H(+) [RHEA:30627]
Step 3 of 4: dihydroxy-acid dehydratase (EC 4.2.1.9). Genes: ilvD (GCM10009030_19080, A0A830GNS6)
  (2R)-2,3-dihydroxy-3-methylbutanoate = 3-methyl-2-oxobutanoate + H2O [RHEA:24809]
  (2R,3R)-2,3-dihydroxy-3-methylpentanoate = (S)-3-methyl-2-oxopentanoate + H2O [RHEA:27694]
Step 4 of 4: branched-chain-amino-acid transaminase (EC 2.6.1.42). Genes: ilvE (GCM10009030_14110, A0A830GJQ1)
  L-valine + 2-oxoglutarate = 3-methyl-2-oxobutanoate + L-glutamate [RHEA:24813]
  L-leucine + 2-oxoglutarate = 4-methyl-2-oxopentanoate + L-glutamate [RHEA:18321]
  L-isoleucine + 2-oxoglutarate = (S)-3-methyl-2-oxopentanoate + L-glutamate [RHEA:24801]

Not placed at a step:
Other members. Genes: GCM10009030_32160 (A0A830GP29)
